MapMan bin: Nucleotide metabolism > purines > ribonucleotide (RN) anabolism > adenylosuccinate lyase
Species: Selaginella moellendorffii
Database: MapMan bin assignment (PLAZA 5.0)
Identifier: 6.1.1.8
Parent bin: Nucleotide metabolism > purines > ribonucleotide (RN) anabolism

Genes assigned to this bin (1):
- SMO356G0706
